A KEGG organism pathway
Organism: Allobrachymonas wangyanguii (Prokaryotes > Bacteria > Betaproteobacteria > Allobrachymonas)
Derived from the reference map by orthology, which does not show that the pathway is active here.
Only part of this genome's gene assignments is listed here.

[Reaction sequence 1 (genes listed for only part of it)]
1. 5-Phospho-alpha-D-ribose 1-diphosphate + L-Glutamine => 5-Phosphoribosylamine. 5-Phosphoribosylamine + Diphosphate + L-Glutamate <=> L-Glutamine + 5-Phospho-alpha-D-ribose 1-diphosphate + H2O (R01072, EC 2.4.2.14). Catalysed by amidophosphoribosyltransferase: purF (ACI3EV_08305).
2. 5-Phosphoribosylamine => 5'-Phosphoribosylglycinamide. ATP + 5-Phosphoribosylamine + Glycine <=> ADP + Orthophosphate + 5'-Phosphoribosylglycinamide (R04144, EC 6.3.4.13). Catalysed by phosphoribosylamine---glycine ligase: purD (ACI3EV_10015).
3. 5'-Phosphoribosylglycinamide => 5'-Phosphoribosyl-N-formylglycinamide. 10-Formyltetrahydrofolate + 5'-Phosphoribosylglycinamide <=> Tetrahydrofolate + 5'-Phosphoribosyl-N-formylglycinamide (R04325, EC 2.1.2.2). Catalysed by phosphoribosylglycinamide formyltransferase 1: purN (ACI3EV_09645).
4. 5'-Phosphoribosyl-N-formylglycinamide => 2-(Formamido)-N1-(5'-phosphoribosyl)acetamidine. ATP + 5'-Phosphoribosyl-N-formylglycinamide + L-Glutamine + H2O <=> ADP + Orthophosphate + 2-(Formamido)-N1-(5'-phosphoribosyl)acetamidine + L-Glutamate (R04463, EC 6.3.5.3). Catalysed by phosphoribosylformylglycinamidine synthase: purL (ACI3EV_06940).
5. 2-(Formamido)-N1-(5'-phosphoribosyl)acetamidine => Aminoimidazole ribotide. ATP + 2-(Formamido)-N1-(5'-phosphoribosyl)acetamidine <=> ADP + Orthophosphate + Aminoimidazole ribotide (R04208, EC 6.3.3.1). Catalysed by phosphoribosylformylglycinamidine cyclo-ligase: purM (ACI3EV_09280).
6. Aminoimidazole ribotide => 5-Carboxyamino-1-(5-phospho-D-ribosyl)imidazole. Reaction R07404.
7. 5-Carboxyamino-1-(5-phospho-D-ribosyl)imidazole <=> 1-(5-Phospho-D-ribosyl)-5-amino-4-imidazolecarboxylate. Reaction R07405.
8. 1-(5-Phospho-D-ribosyl)-5-amino-4-imidazolecarboxylate <=> 1-(5'-Phosphoribosyl)-5-amino-4-(N-succinocarboxamide)-imidazole. ATP + 1-(5-Phospho-D-ribosyl)-5-amino-4-imidazolecarboxylate + L-Aspartate <=> ADP + Orthophosphate + 1-(5'-Phosphoribosyl)-5-amino-4-(N-succinocarboxamide)-imidazole (R04591, EC 6.3.2.6). Catalysed by phosphoribosylaminoimidazole-succinocarboxamide synthase: ACI3EV_00150.
9. 1-(5'-Phosphoribosyl)-5-amino-4-(N-succinocarboxamide)-imidazole <=> 1-(5'-Phosphoribosyl)-5-amino-4-imidazolecarboxamide. 1-(5'-Phosphoribosyl)-5-amino-4-(N-succinocarboxamide)-imidazole <=> Fumarate + 1-(5'-Phosphoribosyl)-5-amino-4-imidazolecarboxamide (R04559, EC 4.3.2.2). Catalysed by adenylosuccinate lyase: purB (ACI3EV_00290).
10. 1-(5'-Phosphoribosyl)-5-amino-4-imidazolecarboxamide => 1-(5'-Phosphoribosyl)-5-formamido-4-imidazolecarboxamide. 10-Formyltetrahydrofolate + 1-(5'-Phosphoribosyl)-5-amino-4-imidazolecarboxamide <=> Tetrahydrofolate + 1-(5'-Phosphoribosyl)-5-formamido-4-imidazolecarboxamide (R04560, EC 2.1.2.3). Catalysed by phosphoribosylaminoimidazolecarboxamide formyltransferase / IMP cyclohydrolase: purH (ACI3EV_10390).
11. 1-(5'-Phosphoribosyl)-5-formamido-4-imidazolecarboxamide <=> IMP. IMP + H2O <=> 1-(5'-Phosphoribosyl)-5-formamido-4-imidazolecarboxamide (R01127, EC 3.5.4.10). Catalysed by phosphoribosylaminoimidazolecarboxamide formyltransferase / IMP cyclohydrolase: purH.

[Reaction sequence 2 (genes listed for only part of it)]
1. IMP => N6-(1,2-Dicarboxyethyl)-AMP. Reaction R01135.
2. N6-(1,2-Dicarboxyethyl)-AMP => AMP. N6-(1,2-Dicarboxyethyl)-AMP <=> Fumarate + AMP (R01083, EC 4.3.2.2). Catalysed by adenylosuccinate lyase: purB.
3. AMP <=> ADP. Reaction R00127 or R00333.
4. ADP <=> ATP. ATP + NDP <=> ADP + Nucleoside triphosphate (R00331, EC 2.7.4.6). Catalysed by nucleoside-diphosphate kinase: ndk (ACI3EV_06485).

[Reaction sequence 3 (genes listed for only part of it)]
1. IMP => Xanthosine 5'-phosphate. Reaction R01130.
2. Xanthosine 5'-phosphate => GMP. ATP + Xanthosine 5'-phosphate + Ammonia <=> AMP + Diphosphate + GMP (R01230, EC 6.3.5.2). Catalysed by GMP synthase (glutamine-hydrolysing): guaA (ACI3EV_05580). Alternatively: ATP + Xanthosine 5'-phosphate + L-Glutamine + H2O <=> AMP + Diphosphate + GMP + L-Glutamate (R01231, EC 6.3.5.2). Catalysed by GMP synthase (glutamine-hydrolysing): guaA.
3. GMP <=> GDP. ATP + GMP <=> ADP + GDP (R00332, EC 2.7.4.8). Catalysed by guanylate kinase: gmk (ACI3EV_06030).
4. GDP <=> GTP. ATP + GDP <=> ADP + GTP (R00330, EC 2.7.4.6). Catalysed by nucleoside-diphosphate kinase: ndk.

[Further reactions]
* IMP => Inosine. IMP + H2O <=> Inosine + Orthophosphate (R01126, EC 3.1.3.5). Catalysed by 5'/3'-nucleotidase: surE (ACI3EV_03645); 5'-nucleotidase / UDP-sugar diphosphatase: ACI3EV_09290.
* AMP => Adenosine. AMP + H2O <=> Adenosine + Orthophosphate (R00183, EC 3.1.3.5). Catalysed by 5'/3'-nucleotidase: surE; 5'-nucleotidase / UDP-sugar diphosphatase: ACI3EV_09290.
* GMP => Guanosine. GMP + H2O <=> Guanosine + Orthophosphate (R01227, EC 3.1.3.5). Catalysed by 5'/3'-nucleotidase: surE; 5'-nucleotidase / UDP-sugar diphosphatase: ACI3EV_09290.
* dADP <=> dATP. ATP + dADP <=> ADP + dATP (R01137, EC 2.7.4.6). Catalysed by nucleoside-diphosphate kinase: ndk.
* dAMP <=> Deoxyadenosine. dAMP + H2O <=> Deoxyadenosine + Orthophosphate (R02088, EC 3.1.3.5). Catalysed by 5'/3'-nucleotidase: surE; 5'-nucleotidase / UDP-sugar diphosphatase: ACI3EV_09290.
* Xanthosine 5'-phosphate => Xanthosine. Xanthosine 5'-phosphate + H2O <=> Xanthosine + Orthophosphate (R02719, EC 3.1.3.5). Catalysed by 5'/3'-nucleotidase: surE; 5'-nucleotidase / UDP-sugar diphosphatase: ACI3EV_09290.
* dGDP <=> dGTP. ATP + dGDP <=> ADP + dGTP (R01857, EC 2.7.4.6). Catalysed by nucleoside-diphosphate kinase: ndk.
* dGTP => dGMP. dGTP + H2O <=> dGMP + Diphosphate (R01855, EC 3.6.1.-). Catalysed by XTP/dITP diphosphohydrolase: rdgB (ACI3EV_06045).
* dGMP <=> Deoxyguanosine. dGMP + H2O <=> Deoxyguanosine + Orthophosphate (R01968, EC 3.1.3.5). Catalysed by 5'/3'-nucleotidase: surE; 5'-nucleotidase / UDP-sugar diphosphatase: ACI3EV_09290.
* dGMP <=> dGDP. ATP + dGMP <=> ADP + dGDP (R02090, EC 2.7.4.8). Catalysed by guanylate kinase: gmk.
* N6-Succino-2-amino-2'-deoxyadenylate => dZMP. N6-Succino-2-amino-2'-deoxyadenylate <=> dZMP + Fumarate (R12851, EC 4.3.2.2). Catalysed by adenylosuccinate lyase: purB.
* dZMP => dZDP. dZMP + ATP <=> dZDP + ADP (R12852, EC 2.7.4.8). Catalysed by guanylate kinase: gmk.
* dZDP => dZTP. dZDP + ATP <=> dZTP + ADP (R12853, EC 2.7.4.6). Catalysed by nucleoside-diphosphate kinase: ndk.
* GTP => Guanosine 3'-diphosphate 5'-triphosphate. ATP + GTP <=> AMP + Guanosine 3'-diphosphate 5'-triphosphate (R00429, EC 2.7.6.5). Catalysed by GTP pyrophosphokinase: ACI3EV_03560.
* IDP <=> ITP. ATP + IDP <=> ADP + ITP (R00722, EC 2.7.4.6). Catalysed by nucleoside-diphosphate kinase: ndk.
* ITP => IMP. ITP + H2O <=> IMP + Diphosphate (R00720, EC 3.6.1.66). Catalysed by XTP/dITP diphosphohydrolase: rdgB.
* XTP => Xanthosine 5'-phosphate. XTP + H2O <=> Xanthosine 5'-phosphate + Diphosphate (R02720, EC 3.6.1.66). Catalysed by XTP/dITP diphosphohydrolase: rdgB.
* dIDP <=> dITP. ATP + dIDP <=> ADP + dITP (R03530, EC 2.7.4.6). Catalysed by nucleoside-diphosphate kinase: ndk.
* dITP => 2'-Deoxyinosine 5'-phosphate. dITP + H2O <=> 2'-Deoxyinosine 5'-phosphate + Diphosphate (R03531, EC 3.6.1.66). Catalysed by XTP/dITP diphosphohydrolase: rdgB.
* 3'-AMP => Adenosine. 3'-AMP + H2O <=> Adenosine + Orthophosphate (R01562, EC 3.1.3.6). Catalysed by 5'/3'-nucleotidase: surE.
* Guanosine 3'-phosphate => Guanosine. Guanosine 3'-phosphate + H2O <=> Guanosine + Orthophosphate (R02148, EC 3.1.3.6). Catalysed by 5'/3'-nucleotidase: surE.
* Sulfate => Adenylyl sulfate. ATP + Sulfate <=> Diphosphate + Adenylyl sulfate (R00529, EC 2.7.7.4). Catalysed by sulfate adenylyltransferase subunit 2: cysD (ACI3EV_04860).

This pathway is Purine metabolism - Allobrachymonas wangyanguii.
KEGG pathway bwn00230
Class: Metabolism > Nucleotide metabolism

[Modules complete in this genome]
* De novo purine biosynthesis, PRPP + glutamine => IMP (M00048)
* Adenine ribonucleotide biosynthesis, IMP => ADP,ATP (M00049)
